Menaquinone biosynthesis in Methanosalsum zhilinae DSM 4017

Genome GCF_000217995.1 (Euryarchaeota); 4 of 12 orthologous groups present.

- MenH, 2-succinyl-6-hydroxy-2,4-cyclohexadiene-1-carboxylate synthase (COG0596; EC 4.2.99.20): MZHIL_RS04885 (WP_048815486.1, 264 aa), MZHIL_RS07195 (WP_048815532.1, 159 aa), MZHIL_RS07200 (WP_157209653.1, 94 aa)
  5-enolpyruvoyl-6-hydroxy-2-succinyl-cyclohex-3-ene-1-carboxylate = (1R,6R)-6-hydroxy-2-succinyl-cyclohexa-2,4-diene-1-carboxylate + pyruvate
- MenE/FadK, O-succinylbenzoic acid-CoA ligase (COG0318; EC 6.2.1.26): MZHIL_RS04595 (WP_013898206.1, 544 aa)
  2-succinylbenzoate + ATP + CoA = 2-succinylbenzoyl-CoA + AMP + diphosphate
- FadM, 1,4-dihydroxy-2-naphthoyl-CoA hydrolase (COG0824; EC 3.1.2.28): MZHIL_RS04600 (WP_013898207.1, 143 aa)
  1,4-dihydroxy-2-naphthoyl-CoA + H2O = 1,4-dihydroxy-2-naphthoate + CoA + H(+)
- MenA, 1,4-dihydroxy-2-naphthoate polyprenyltransferase (COG1575; EC 2.5.1.74): MZHIL_RS04720 (WP_013898230.1, 315 aa)
  an all-trans-polyprenyl diphosphate + 1,4-dihydroxy-2-naphthoate + H(+) = a 2-demethylmenaquinol + CO2 + diphosphate
Not found in this genome: MenF (COG1169), MenD (COG1165), MenC (COG1441), MenB (COG0447), MqnA (COG1427), Add (COG1816), MtnN (COG0775), MqnD (COG2107)
